Organism: Oryza sativa ssp. indica
Source: MapMan bin assignment (PLAZA 5.0)

Genes assigned to this bin (2):
- OsR498G0205046800.01
- OsR498G0204380600.01

MapMan bin: Cell cycle organisation > DNA replication > elongation > single-stranded-DNA binding RPA complex > component RPA2
Identifier: 13.2.3.5.2
Parent bin: Cell cycle organisation > DNA replication > elongation > single-stranded-DNA binding RPA complex
